(S)-3-hydroxy-3-methylglutaryl-CoA degradation in Albugo candida

Class: Metabolic intermediate metabolism. Proteins placed by automatic annotation (unreviewed entries).

Sub-pathway: acetoacetate from (S)-3-hydroxy-3-methylglutaryl-CoA
Step 1 of 1: hydroxymethylglutaryl-CoA lyase (EC 4.1.3.4). Genes: BN9_021580 (A0A024G512)
  (3S)-3-hydroxy-3-methylglutaryl-CoA = acetoacetate + acetyl-CoA [RHEA:24404]
